Photosynthesis > photophosphorylation > photosystem II > assembly > assembly factor (RBD1)
Zea mays, MapMan bin assignment (MapMan store resource 537)

Identifier: 1.1.1.3.14
Parent bin: Photosynthesis > photophosphorylation > photosystem II > assembly

Genes assigned to this bin (5):
- LOC103644215 (Rubredoxin-like superfamily protein)
- LOC103645699 (rubredoxin)
- LOC103645697 (rubredoxin pseudogene)
- Zm00001d034542
- LOC103652255 (Rubredoxin-like superfamily protein)
